Organism: Sediminibacterium TEGAF015, genome GCF_025997995.1 (Bacteroidota); 9 of 9 orthologous groups of one pathway present.

- LpxA, Acyl-[acyl carrier protein]--UDP-N-acetylglucosamine O-acyltransferase (COG1043; EC 2.3.1.129): TEGAF0_RS07490 (WP_264897415.1, 265 aa), TEGAF0_RS12980 (WP_264898846.1, 213 aa)
- LpxC, UDP-3-O-acyl-N-acetylglucosamine deacetylase (COG0774; EC 3.5.1.108): TEGAF0_RS07485 (WP_264897414.1, 470 aa)
- LpxD, UDP-3-O-[3-hydroxymyristoyl] glucosamine N-acyltransferase (COG1044; EC 2.3.1.191): TEGAF0_RS07480 (WP_264897412.1, 350 aa), TEGAF0_RS10560 (WP_264898146.1, 315 aa)
- LpxB, Lipid A disaccharide synthetase (COG0763; EC 2.4.1.182): TEGAF0_RS05780 (WP_264900800.1, 367 aa)
- LpxK, Tetraacyldisaccharide-1-P 4'-kinase (Lipid A 4'-kinase) (COG1663; EC 2.7.1.130): TEGAF0_RS02375 (WP_264899749.1, 369 aa)
- KdsA, 3-deoxy-D-manno-octulosonic acid (KDO) 8-phosphate synthase (COG2877; EC 2.5.1.55): TEGAF0_RS04595 (WP_264900438.1, 276 aa)
- KdsB, CMP-2-keto-3-deoxyoctulosonic acid synthetase (COG1212; EC 2.7.7.38): TEGAF0_RS10390 (WP_264898115.1, 238 aa)
- KdtA, 3-deoxy-D-manno-octulosonic-acid transferase (COG1519; EC 2.4.99.12;EC 2.4.99.13): TEGAF0_RS05590 (WP_264900729.1, 419 aa)
- LpxP, Palmitoleoyl-ACP: Kdo2-lipid-IV acyltransferase (COG1560; EC 2.3.1.242): TEGAF0_RS08275 (WP_264897651.1, 293 aa)

Pathway or system: Lipid A biosynthesis.
